Amino acid metabolism > biosynthesis > aspartate family > asparagine > omega-amidase
Trifolium pratense, MapMan bin assignment (PLAZA 5.0)

Identifier: 4.1.2.1.4
Parent bin: Amino acid metabolism > biosynthesis > aspartate family > asparagine

Genes assigned to this bin (1):
- TPR.G3515
